Organism: Phyllostachys edulis
Source: MapMan bin assignment (PLAZA 5.0)

Protein factor (6):
PH02Gene21402, PH02Gene05151, PH02Gene47633, PH02Gene00959, PH02Gene22705, PH02Gene36671

SiRNA-binding factor (1):
PH02Gene01782

MapMan bin: Chromatin organisation > DNA methylation > RNA-directed DNA methylation (RdDM) pathway > non-canonical RdDM pathway
Identifier: 12.5.1.15
Parent bin: Chromatin organisation > DNA methylation > RNA-directed DNA methylation (RdDM) pathway
Child terms with annotated genes: Chromatin organisation > DNA methylation > RNA-directed DNA methylation (RdDM) pathway > non-canonical RdDM pathway > protein factor (NERD) (6); Chromatin organisation > DNA methylation > RNA-directed DNA methylation (RdDM) pathway > non-canonical RdDM pathway > siRNA-binding factor (AGO2) (1)
